One subsystem of AGORA2 Enterobacteriaceae bacterium 9 2 54FAA, a genome-scale metabolic model of Enterobacteriaceae bacterium 9 2 54FAA, version 2.01: 10 reactions and 2 genes.

1. Glycerone Phosphate Phosphohydrolase (Fostamatinib), periplasmatic
   O2 [periplasm] + R788 (Fostamatinib) [periplasm] → CO2 [periplasm] + H+ [cytosol] + phosphate [cytosol] + R406 [periplasm]

2. Chloramphenicol Microbiota nitroreduction
   Chloramphenicol + H+ + NADPH ⇌ H2O + NADP+ + Nitrosochloramphenicol  (cytosol)
   Genes: 469613.3.15.peg

3. Cytochrome Cbb3 oxidase (Ubiquinol), periplasmatic
   4 H+ [cytosol] + 0.5 O2 [cytosol] + Ubiquinol-8 [cytosol] → H2O [cytosol] + 4 H+ [periplasm] + Ubiquinone-8 [cytosol]

4. Clonazepam Microbiota nitroreduction
   Clonazepam + 3 H+ + 3 NADPH ⇌ 7-Aminoclonazepam + 2 H2O + 3 NADP+  (cytosol)
   Genes: 469613.3.15.peg

5. Cytosine Deaminase (5-Fluorocytosine)
   5-Fluorocytosine + H2O + H+ → 5-Fluorouracil + Ammonium  (cytosol)
   Genes: 469613.3.3725.peg

6. H+/K+ Gastric/Non-Gastric P-ATPase And ABC ATPase, periplasmatic, EC 3.6.3.10, 3.6.3.12
   ATP [cytosol] + H2O [cytosol] + potassium [periplasm] → ADP [cytosol] + H+ [periplasm] + potassium [cytosol] + phosphate [cytosol]

7. Nitrazepam Microbiota nitroreduction
   3 H+ + 3 NADPH + Nitrazepam, Benzalin, Neozepam ⇌ 7-Amino Nitrozepam + 2 H2O + 3 NADP+  (cytosol)
   Genes: 469613.3.15.peg

8. Selenate reductase (2-demethylmenaquinone), periplasmatic
   2-Demethylmenaquinol 8 [cytosol] + selenate [periplasm] → 2-Demethylmenaquinone 8 [cytosol] + H2O [periplasm] + selenite [periplasm]

9. Selenate reductase (Menaquinol), periplasmatic
   Menaquinol 8 [cytosol] + selenate [periplasm] → H2O [periplasm] + Menaquinone 8 [cytosol] + selenite [periplasm]

10. NAD(P) transhydrogenase, periplasmatic, EC 1.6.1.1
   2 H+ [periplasm] + NADH [cytosol] + NADP+ [cytosol] → 2 H+ [cytosol] + NAD+ [cytosol] + NADPH [cytosol]

Genes: 469613.3.15.peg, 469613.3.3725.peg

Subsystem: Drug metabolism